A KEGG organism pathway
Organism: Archaeoglobus profundus (Prokaryotes > Archaea > Methanobacteriota > Archaeoglobus)
Derived from the reference map by orthology, which does not show that the pathway is active here.

Reaction sequence 1
Step 1: L-Aspartate => 4-Phospho-L-aspartate. ATP + L-Aspartate <=> ADP + 4-Phospho-L-aspartate (R00480, EC 2.7.2.4). Catalysed by aspartate kinase: Arcpr_0708.
Step 2: 4-Phospho-L-aspartate => L-Aspartate 4-semialdehyde. L-Aspartate 4-semialdehyde + Orthophosphate + NADP+ <=> 4-Phospho-L-aspartate + NADPH + H+ (R02291, EC 1.2.1.11). Catalysed by aspartate-semialdehyde dehydrogenase: Arcpr_1818.
Step 3: L-Aspartate 4-semialdehyde => (2S,4S)-4-Hydroxy-2,3,4,5-tetrahydrodipicolinate. L-Aspartate 4-semialdehyde + Pyruvate <=> (2S,4S)-4-Hydroxy-2,3,4,5-tetrahydrodipicolinate + H2O (R10147, EC 4.3.3.7). Catalysed by 4-hydroxy-tetrahydrodipicolinate synthase: Arcpr_1093.
Step 4: (2S,4S)-4-Hydroxy-2,3,4,5-tetrahydrodipicolinate => 2,3,4,5-Tetrahydrodipicolinate. 2,3,4,5-Tetrahydrodipicolinate + NAD+ + H2O <=> (2S,4S)-4-Hydroxy-2,3,4,5-tetrahydrodipicolinate + NADH + H+ (R04198, EC 1.17.1.8). Catalysed by 4-hydroxy-tetrahydrodipicolinate reductase: Arcpr_0191. Alternatively: 2,3,4,5-Tetrahydrodipicolinate + NADP+ + H2O <=> (2S,4S)-4-Hydroxy-2,3,4,5-tetrahydrodipicolinate + NADPH + H+ (R04199, EC 1.17.1.8). Catalysed by 4-hydroxy-tetrahydrodipicolinate reductase: Arcpr_0191.
Step 5: 2,3,4,5-Tetrahydrodipicolinate <=> LL-2,6-Diaminoheptanedioate. LL-2,6-Diaminoheptanedioate + 2-Oxoglutarate <=> 2,3,4,5-Tetrahydrodipicolinate + L-Glutamate + H2O (R07613, EC 2.6.1.83). Catalysed by LL-diaminopimelate aminotransferase: Arcpr_1121.
Step 6: LL-2,6-Diaminoheptanedioate <=> meso-2,6-Diaminoheptanedioate (R02735, EC 5.1.1.7). Catalysed by diaminopimelate epimerase: Arcpr_0265.
Step 7: meso-2,6-Diaminoheptanedioate => L-Lysine. meso-2,6-Diaminoheptanedioate <=> L-Lysine + CO2 (R00451, EC 4.1.1.20). Catalysed by diaminopimelate decarboxylase: Arcpr_0931.

Reaction sequence 2 (genes listed for only part of it)
Step 1: L-Aspartate => 4-Phospho-L-aspartate. Reaction R00480 (Arcpr_0708), as in step 1 of reaction sequence 1.
Step 2: 4-Phospho-L-aspartate => L-Aspartate 4-semialdehyde. Reaction R02291 (Arcpr_1818), as in step 2 of reaction sequence 1.
Step 3: L-Aspartate 4-semialdehyde => (2S,4S)-4-Hydroxy-2,3,4,5-tetrahydrodipicolinate. Reaction R10147 (Arcpr_1093), as in step 3 of reaction sequence 1.
Step 4: (2S,4S)-4-Hydroxy-2,3,4,5-tetrahydrodipicolinate => 2,3,4,5-Tetrahydrodipicolinate. Reaction R04198 (Arcpr_0191), as in step 4 of reaction sequence 1. Alternatively: Reaction R04199 (Arcpr_0191), as in step 4 of reaction sequence 1.
Step 5: 2,3,4,5-Tetrahydrodipicolinate => N-Succinyl-2-L-amino-6-oxoheptanedioate. Reaction R04365. No gene is listed for this step.
Step 6: N-Succinyl-2-L-amino-6-oxoheptanedioate <=> N-Succinyl-LL-2,6-diaminoheptanedioate. N-Succinyl-LL-2,6-diaminoheptanedioate + 2-Oxoglutarate <=> N-Succinyl-2-L-amino-6-oxoheptanedioate + L-Glutamate (R04475, EC 2.6.1.17). Catalysed by acetylornithine/N-succinyldiaminopimelate aminotransferase: Arcpr_1270.
Step 7: N-Succinyl-LL-2,6-diaminoheptanedioate => LL-2,6-Diaminoheptanedioate. N-Succinyl-LL-2,6-diaminoheptanedioate + H2O <=> Succinate + LL-2,6-Diaminoheptanedioate (R02734, EC 3.5.1.18). Catalysed by succinyl-diaminopimelate desuccinylase: Arcpr_1558.
Step 8: LL-2,6-Diaminoheptanedioate <=> meso-2,6-Diaminoheptanedioate. Reaction R02735 (Arcpr_0265), as in step 6 of reaction sequence 1.
Step 9: meso-2,6-Diaminoheptanedioate => L-Lysine. Reaction R00451 (Arcpr_0931), as in step 7 of reaction sequence 1.

Further reactions
L-Homoserine <=> L-Aspartate 4-semialdehyde. L-Homoserine + NAD+ <=> L-Aspartate 4-semialdehyde + NADH + H+ (R01773, EC 1.1.1.3). Catalysed by homoserine dehydrogenase: Arcpr_0276.
L-Homoserine <=> L-Aspartate 4-semialdehyde. L-Homoserine + NADP+ <=> L-Aspartate 4-semialdehyde + NADPH + H+ (R01775, EC 1.1.1.3). Catalysed by homoserine dehydrogenase: Arcpr_0276.

Name of this pathway: Lysine biosynthesis - Archaeoglobus profundus
KEGG pathway apo00300
Class: Metabolism > Amino acid metabolism

Modules complete in this genome
Lysine biosynthesis, DAP aminotransferase pathway, aspartate => lysine (M00527)
